Organism: Ananas comosus
Source: MapMan bin assignment (PLAZA 5.0)

Genes assigned to this bin (1):
- Aco016343

MapMan bin: Cell cycle organisation > mitosis and meiosis > sister chromatid separation > cohesin establishment > cohesin cofactor (WAPL)
Identifier: 13.3.4.3.1
Parent bin: Cell cycle organisation > mitosis and meiosis > sister chromatid separation > cohesin establishment
